Dimethylallyl diphosphate biosynthesis in Actinoplanes teichomyceticus

Class: Isoprenoid biosynthesis. Proteins placed by automatic annotation (unreviewed entries).

Sub-pathway: dimethylallyl diphosphate from (2E)-4-hydroxy-3-methylbutenyl diphosphate
Step 1 of 1: 4-hydroxy-3-methylbut-2-enyl diphosphate reductase (EC 1.17.7.4). Genes: ispH (FHX34_101743, A0A561WPI7)
  isopentenyl diphosphate + 2 oxidized [2Fe-2S]-[ferredoxin] + H2O = (2E)-4-hydroxy-3-methylbut-2-enyl diphosphate + 2 reduced [2Fe-2S]-[ferredoxin] + 2 H(+) [RHEA:24488]
  dimethylallyl diphosphate + 2 oxidized [2Fe-2S]-[ferredoxin] + H2O = (2E)-4-hydroxy-3-methylbut-2-enyl diphosphate + 2 reduced [2Fe-2S]-[ferredoxin] + 2 H(+) [RHEA:24825]

Sub-pathway: dimethylallyl diphosphate from isopentenyl diphosphate
Step 1 of 1: isopentenyl-diphosphate Delta-isomerase (EC 5.3.3.2). Genes: idi (FHX34_1011592, A0A561WRV3)
  isopentenyl diphosphate = dimethylallyl diphosphate [RHEA:23284]
